Organism: Setaria viridis
Source: PlantRegMap
Method: promoter scan with the factor's binding motif, no further support

Genes with the motif in their promoter (618):
Sevir.1G015300, Sevir.1G017800, Sevir.1G023300, Sevir.1G030000, Sevir.1G036400, Sevir.1G040600, Sevir.1G043000, Sevir.1G049300, Sevir.1G057700, Sevir.1G057800, Sevir.1G069300, Sevir.1G075600, Sevir.1G077200, Sevir.1G080100, Sevir.1G089400, Sevir.1G091300, Sevir.1G093100, Sevir.1G093300, Sevir.1G097300, Sevir.1G099700, Sevir.1G101700, Sevir.1G102800, Sevir.1G103300, Sevir.1G106700, Sevir.1G116600,
Sevir.1G125400, Sevir.1G127100, Sevir.1G140300, Sevir.1G151600, Sevir.1G153100, Sevir.1G157400, Sevir.1G163000, Sevir.1G171000, Sevir.1G171100, Sevir.1G174700, Sevir.1G182000, Sevir.1G187600, Sevir.1G190600, Sevir.1G191600, Sevir.1G201100, Sevir.1G212900, Sevir.1G224000, Sevir.1G242600, Sevir.1G246300, Sevir.1G252500, Sevir.1G261000, Sevir.1G266900, Sevir.1G273500, Sevir.1G280300, Sevir.1G280800,
Sevir.1G294700, Sevir.1G321800, Sevir.1G331800, Sevir.1G333000, Sevir.1G333200, Sevir.1G334200, Sevir.1G336300, Sevir.1G342200, Sevir.1G342900, Sevir.1G373900, Sevir.1G375800, Sevir.1G377000, Sevir.1G380000, Sevir.1G380100, Sevir.1G385400, Sevir.1G385800, Sevir.2G003700, Sevir.2G008300, Sevir.2G024100, Sevir.2G036000, Sevir.2G036700, Sevir.2G047800, Sevir.2G049100, Sevir.2G049300, Sevir.2G058800,
Sevir.2G060200, Sevir.2G063900, Sevir.2G064300, Sevir.2G078200, Sevir.2G079200, Sevir.2G080200, Sevir.2G084500, Sevir.2G087100, Sevir.2G090500, Sevir.2G093200, Sevir.2G093400, Sevir.2G102100, Sevir.2G103100, Sevir.2G108600, Sevir.2G113500, Sevir.2G126200, Sevir.2G130100, Sevir.2G132300, Sevir.2G138300, Sevir.2G151500, Sevir.2G155700, Sevir.2G158000, Sevir.2G164900, Sevir.2G165000, Sevir.2G166900,
Sevir.2G167600, Sevir.2G169200, Sevir.2G172500, Sevir.2G181400, Sevir.2G182700, Sevir.2G188200, Sevir.2G194400, Sevir.2G196700, Sevir.2G202500, Sevir.2G204600, Sevir.2G208400, Sevir.2G212900, Sevir.2G222200, Sevir.2G225300, Sevir.2G236400, Sevir.2G249600, Sevir.2G275000, Sevir.2G275300, Sevir.2G294200, Sevir.2G295800, Sevir.2G297900, Sevir.2G300500, Sevir.2G304400, Sevir.2G304500, Sevir.2G316900,
Sevir.2G319900, Sevir.2G326500, Sevir.2G342700, Sevir.2G349400, Sevir.2G351500, Sevir.2G353400, Sevir.2G361100, Sevir.2G368900, Sevir.2G371000, Sevir.2G379900, Sevir.2G406900, Sevir.2G409800, Sevir.2G411100, Sevir.2G416000, Sevir.2G440900, Sevir.2G441000, Sevir.2G445100, Sevir.2G447800, Sevir.2G448600, Sevir.2G449000, Sevir.2G452700, Sevir.2G454600, Sevir.3G006900, Sevir.3G019500, Sevir.3G034900,
Sevir.3G035900, Sevir.3G037500, Sevir.3G040100, Sevir.3G045900, Sevir.3G046600, Sevir.3G050100, Sevir.3G055100, Sevir.3G057900, Sevir.3G064100, Sevir.3G082900, Sevir.3G121400, Sevir.3G125800, Sevir.3G143800, Sevir.3G144100, Sevir.3G144200, Sevir.3G145800, Sevir.3G157900, Sevir.3G168400, Sevir.3G169400, Sevir.3G188600, Sevir.3G189600, Sevir.3G193400, Sevir.3G195700, Sevir.3G207300, Sevir.3G212900,
Sevir.3G218300, Sevir.3G222700, Sevir.3G225000, Sevir.3G236100, Sevir.3G242000, Sevir.3G249600, Sevir.3G250700, Sevir.3G255500, Sevir.3G255600, Sevir.3G260300, Sevir.3G260500, Sevir.3G264400, Sevir.3G265100, Sevir.3G269000, Sevir.3G278600, Sevir.3G279600, Sevir.3G285500, Sevir.3G288700, Sevir.3G294500, Sevir.3G302900, Sevir.3G304300, Sevir.3G315800, Sevir.3G322200, Sevir.3G323500, Sevir.3G324000,
Sevir.3G334800, Sevir.3G336200, Sevir.3G336400, Sevir.3G342600, Sevir.3G343800, Sevir.3G347300, Sevir.3G350400, Sevir.3G351600, Sevir.3G357700, Sevir.3G359300, Sevir.3G361800, Sevir.3G367800, Sevir.3G372200, Sevir.3G373300, Sevir.3G379600, Sevir.3G381600, Sevir.3G382200, Sevir.3G383100, Sevir.3G387800, Sevir.3G387900, Sevir.3G389600, Sevir.3G390200, Sevir.3G392600, Sevir.3G392900, Sevir.3G394200,
Sevir.3G395000, Sevir.3G395400, Sevir.3G395700, Sevir.3G397200, Sevir.3G401700, Sevir.3G401900, Sevir.3G402500, Sevir.3G402600, Sevir.3G403800, Sevir.3G403900, Sevir.3G408900, Sevir.3G418800, Sevir.3G424700, Sevir.4G025100, Sevir.4G027300, Sevir.4G027400, Sevir.4G031800, Sevir.4G033200, Sevir.4G041700, Sevir.4G043200, Sevir.4G044300, Sevir.4G045900, Sevir.4G048200, Sevir.4G054800, Sevir.4G058300,
Sevir.4G060400, Sevir.4G061500, Sevir.4G062600, Sevir.4G073800, Sevir.4G082300, Sevir.4G087100, Sevir.4G088500, Sevir.4G093400, Sevir.4G098700, Sevir.4G104100, Sevir.4G107500, Sevir.4G117700, Sevir.4G125000, Sevir.4G135300, Sevir.4G143000, Sevir.4G146500, Sevir.4G148500, Sevir.4G151000, Sevir.4G152400, Sevir.4G155800, Sevir.4G156500, Sevir.4G157800, Sevir.4G164100, Sevir.4G174400, Sevir.4G174500,
Sevir.4G186100, Sevir.4G202900, Sevir.4G207800, Sevir.4G213600, Sevir.4G218000, Sevir.4G219800, Sevir.4G230300, Sevir.4G231300, Sevir.4G232800, Sevir.4G236100, Sevir.4G240900, Sevir.4G242500, Sevir.4G248300, Sevir.4G255500, Sevir.4G257300, Sevir.4G257600, Sevir.4G259300, Sevir.4G267600, Sevir.4G269800, Sevir.4G271800, Sevir.4G279300, Sevir.4G288200, Sevir.4G289700, Sevir.4G294200, Sevir.4G296100,
Sevir.4G298600, Sevir.5G008500, Sevir.5G010000, Sevir.5G019800, Sevir.5G036100, Sevir.5G051600, Sevir.5G051700, Sevir.5G052700, Sevir.5G052800, Sevir.5G054000, Sevir.5G065600, Sevir.5G066400, Sevir.5G070400, Sevir.5G074200, Sevir.5G075800, Sevir.5G092800, Sevir.5G100000, Sevir.5G107500, Sevir.5G116800, Sevir.5G118300, Sevir.5G121700, Sevir.5G126800, Sevir.5G128100, Sevir.5G133100, Sevir.5G133200,
Sevir.5G142300, Sevir.5G143000, Sevir.5G143200, Sevir.5G149300, Sevir.5G156400, Sevir.5G162800, Sevir.5G184700, Sevir.5G188400, Sevir.5G197600, Sevir.5G200800, Sevir.5G203500, Sevir.5G214400, Sevir.5G230500, Sevir.5G232200, Sevir.5G236800, Sevir.5G243900, Sevir.5G248000, Sevir.5G248800, Sevir.5G253400, Sevir.5G257700, Sevir.5G259200, Sevir.5G260600, Sevir.5G261000, Sevir.5G274800, Sevir.5G285900,
Sevir.5G291600, Sevir.5G309200, Sevir.5G313600, Sevir.5G321400, Sevir.5G324900, Sevir.5G340200, Sevir.5G342500, Sevir.5G345300, Sevir.5G345400, Sevir.5G352600, Sevir.5G354800, Sevir.5G357600, Sevir.5G366200, Sevir.5G368600, Sevir.5G375000, Sevir.5G402500, Sevir.5G405400, Sevir.5G417000, Sevir.5G421700, Sevir.5G435000, Sevir.5G442500, Sevir.5G442900, Sevir.5G443900, Sevir.5G448800, Sevir.5G451700,
Sevir.5G456400, Sevir.5G456500, Sevir.5G461300, Sevir.5G470800, Sevir.5G473000, Sevir.6G002400, Sevir.6G004900, Sevir.6G026400, Sevir.6G033000, Sevir.6G034100, Sevir.6G038400, Sevir.6G041600, Sevir.6G064200, Sevir.6G065300, Sevir.6G074400, Sevir.6G077600, Sevir.6G082000, Sevir.6G094300, Sevir.6G097200, Sevir.6G110300, Sevir.6G119900, Sevir.6G142200, Sevir.6G142700, Sevir.6G145200, Sevir.6G150600,
Sevir.6G155000, Sevir.6G156300, Sevir.6G157500, Sevir.6G163500, Sevir.6G164000, Sevir.6G164700, Sevir.6G171000, Sevir.6G197800, Sevir.6G206700, Sevir.6G210300, Sevir.6G212200, Sevir.6G214500, Sevir.6G217700, Sevir.6G218000, Sevir.6G224100, Sevir.6G228900, Sevir.6G232100, Sevir.6G234000, Sevir.6G234600, Sevir.6G256400, Sevir.6G259600, Sevir.6G260500, Sevir.7G008500, Sevir.7G010500, Sevir.7G018300,
Sevir.7G018500, Sevir.7G018600, Sevir.7G044300, Sevir.7G044900, Sevir.7G052300, Sevir.7G065000, Sevir.7G068500, Sevir.7G069300, Sevir.7G076700, Sevir.7G116300, Sevir.7G119900, Sevir.7G128700, Sevir.7G135900, Sevir.7G140200, Sevir.7G141800, Sevir.7G148900, Sevir.7G149400, Sevir.7G149800, Sevir.7G154900, Sevir.7G159300, Sevir.7G164600, Sevir.7G165100, Sevir.7G174300, Sevir.7G181900, Sevir.7G182300,
Sevir.7G193500, Sevir.7G193700, Sevir.7G198800, Sevir.7G205500, Sevir.7G215100, Sevir.7G222700, Sevir.7G225700, Sevir.7G239600, Sevir.7G248700, Sevir.7G255600, Sevir.7G275000, Sevir.7G280000, Sevir.7G288100, Sevir.7G289000, Sevir.7G291200, Sevir.7G296200, Sevir.7G316200, Sevir.7G316900, Sevir.7G318100, Sevir.7G322900, Sevir.7G325500, Sevir.8G001800, Sevir.8G003100, Sevir.8G009900, Sevir.8G013800,
Sevir.8G015500, Sevir.8G026400, Sevir.8G027700, Sevir.8G030000, Sevir.8G036300, Sevir.8G040100, Sevir.8G058400, Sevir.8G060100, Sevir.8G063000, Sevir.8G070100, Sevir.8G081200, Sevir.8G085300, Sevir.8G092200, Sevir.8G097500, Sevir.8G102200, Sevir.8G103400, Sevir.8G103500, Sevir.8G104700, Sevir.8G106900, Sevir.8G118200, Sevir.8G126900, Sevir.8G148100, Sevir.8G148400, Sevir.8G156800, Sevir.8G159600,
Sevir.8G174000, Sevir.8G180100, Sevir.8G196000, Sevir.8G199100, Sevir.8G199500, Sevir.8G205000, Sevir.8G206700, Sevir.8G211200, Sevir.8G223000, Sevir.8G226900, Sevir.8G227400, Sevir.8G230300, Sevir.8G233000, Sevir.8G245000, Sevir.8G245400, Sevir.8G248700, Sevir.8G261600, Sevir.9G002700, Sevir.9G015900, Sevir.9G017100, Sevir.9G017200, Sevir.9G033700, Sevir.9G036000, Sevir.9G041900, Sevir.9G063100,
Sevir.9G064000, Sevir.9G068600, Sevir.9G074100, Sevir.9G077300, Sevir.9G083600, Sevir.9G085200, Sevir.9G106700, Sevir.9G110800, Sevir.9G114500, Sevir.9G118700, Sevir.9G131700, Sevir.9G139200, Sevir.9G140400, Sevir.9G154500, Sevir.9G155700, Sevir.9G156800, Sevir.9G170300, Sevir.9G171200, Sevir.9G193900, Sevir.9G195100, Sevir.9G196500, Sevir.9G199800, Sevir.9G207000, Sevir.9G215100, Sevir.9G219200,
Sevir.9G219700, Sevir.9G220600, Sevir.9G227200, Sevir.9G230700, Sevir.9G232200, Sevir.9G234100, Sevir.9G240200, Sevir.9G242200, Sevir.9G247200, Sevir.9G252200, Sevir.9G266400, Sevir.9G271700, Sevir.9G272400, Sevir.9G273700, Sevir.9G278300, Sevir.9G279300, Sevir.9G286500, Sevir.9G294400, Sevir.9G297900, Sevir.9G298200, Sevir.9G300500, Sevir.9G308200, Sevir.9G310300, Sevir.9G317400, Sevir.9G323900,
Sevir.9G327600, Sevir.9G336000, Sevir.9G339400, Sevir.9G339500, Sevir.9G343700, Sevir.9G347000, Sevir.9G350800, Sevir.9G364000, Sevir.9G373000, Sevir.9G375800, Sevir.9G379800, Sevir.9G388000, Sevir.9G392800, Sevir.9G397700, Sevir.9G399300, Sevir.9G402200, Sevir.9G410400, Sevir.9G416000, Sevir.9G428500, Sevir.9G436400, Sevir.9G436500, Sevir.9G440500, Sevir.9G449500, Sevir.9G451800, Sevir.9G453400,
Sevir.9G457100, Sevir.9G466900, Sevir.9G470100, Sevir.9G470900, Sevir.9G471300, Sevir.9G481500, Sevir.9G484200, Sevir.9G489600, Sevir.9G490000, Sevir.9G490500, Sevir.9G490700, Sevir.9G494800, Sevir.9G495300, Sevir.9G501100, Sevir.9G522000, Sevir.9G539900, Sevir.9G561900, Sevir.J017200

Regulon: Sevir.5G394500 targets
